Organism: Mycobacterium riyadhense. Proteins placed by automatic annotation (unreviewed entries).

Member: aconitate hydratase (EC 4.2.1.3); 2-methylisocitrate dehydratase (EC 4.2.1.99). Genes: acnA (AWC22_27040, A0A1X2BW62)
  citrate = D-threo-isocitrate [RHEA:10336]
  (2S,3R)-3-hydroxybutane-1,2,3-tricarboxylate = 2-methyl-cis-aconitate + H2O [RHEA:17941]
Member: methylisocitrate lyase (EC 4.1.3.30). Genes: AWC22_20565 (A0A1X2CPU0)
  (2S,3R)-3-hydroxybutane-1,2,3-tricarboxylate = pyruvate + succinate [RHEA:16809]
Member: 2-methylisocitrate dehydratase (EC 4.2.1.99). Genes: leuC (AWC22_07785, A0A1X2AUQ2)
  (2S,3R)-3-hydroxybutane-1,2,3-tricarboxylate = 2-methyl-cis-aconitate + H2O [RHEA:17941]

Pathway: propanoate degradation (organic acid metabolism) in Mycobacterium riyadhense.
